A KEGG organism pathway
Organism: Aequorivita sublithincola (Prokaryotes > Bacteria > Bacteroidota > Aequorivita)
The steps and any description are KEGG's general ones. This genome's genes are matched to them by orthology.

Genes:
- Aeqsu_0028: RNA polymerase sigma factor, sigma-70 family [K03086]
- Aeqsu_0540: RNA polymerase sigma factor, sigma-70 family [K03086]
- Aeqsu_1450: RNA polymerase, sigma 54 subunit, RpoN/SigL [K03092]

This pathway is Flagellar assembly - Aequorivita sublithincola.
KEGG pathway asl02040
Class: Cellular Processes > Cell motility
